Pathway: Carbon fixation in photosynthetic organisms - Thiomicrorhabdus lithotrophica
KEGG pathway tlh00710
Organism: Thiomicrorhabdus lithotrophica (Prokaryotes > Bacteria > other Gammaproteobacteria > Thiomicrorhabdus)
Derived from the reference map by orthology, which does not show that the pathway is active here.
Class: Metabolism > Energy metabolism

## Reductive pentose phosphate cycle (Calvin cycle) (module M00165, partly present)
(1) CO2 + D-Ribulose 1,5-bisphosphate => 3-Phospho-D-glycerate. D-Ribulose 1,5-bisphosphate + CO2 + H2O <=> 2 3-Phospho-D-glycerate (R00024, EC 4.1.1.39). Catalysed by ribulose-bisphosphate carboxylase large chain: NR989_01495; ribulose-bisphosphate carboxylase small chain: NR989_01505.
(2) 3-Phospho-D-glycerate => 3-Phospho-D-glyceroyl phosphate. ATP + 3-Phospho-D-glycerate <=> ADP + 3-Phospho-D-glyceroyl phosphate (R01512, EC 2.7.2.3). Catalysed by phosphoglycerate kinase: NR989_01480.
(3) 3-Phospho-D-glyceroyl phosphate => D-Glyceraldehyde 3-phosphate. D-Glyceraldehyde 3-phosphate + Orthophosphate + NAD+ <=> 3-Phospho-D-glyceroyl phosphate + NADH + H+ (R01061, EC 1.2.1.12). Catalysed by glyceraldehyde 3-phosphate dehydrogenase (phosphorylating): gap (NR989_01475).
(4) D-Glyceraldehyde 3-phosphate <=> Glycerone phosphate (R01015, EC 5.3.1.1). Catalysed by triosephosphate isomerase (TIM): tpiA (NR989_07725).
(5) D-Glyceraldehyde 3-phosphate + Glycerone phosphate => D-Fructose 1,6-bisphosphate. D-Fructose 1,6-bisphosphate <=> Glycerone phosphate + D-Glyceraldehyde 3-phosphate (R01068, EC 4.1.2.13). Catalysed by fructose-bisphosphate aldolase, class II: fba (NR989_01490).
(6) D-Fructose 1,6-bisphosphate => D-Fructose 6-phosphate. D-Fructose 1,6-bisphosphate + H2O <=> D-Fructose 6-phosphate + Orthophosphate (R00762, EC 3.1.3.11). Catalysed by fructose-1,6-bisphosphatase I: NR989_03470.
(7) D-Fructose 6-phosphate + D-Glyceraldehyde 3-phosphate <=> D-Erythrose 4-phosphate + D-Xylulose 5-phosphate (R01067, EC 2.2.1.1). Catalysed by transketolase: tkt (NR989_01470).
(8) D-Erythrose 4-phosphate + Glycerone phosphate => Sedoheptulose 1,7-bisphosphate. Sedoheptulose 1,7-bisphosphate <=> Glycerone phosphate + D-Erythrose 4-phosphate (R01829, EC 4.1.2.13). Catalysed by fructose-bisphosphate aldolase, class II: fba.
(9) From the product of step 7: D-Erythrose 4-phosphate + D-Fructose 6-phosphate => Sedoheptulose 7-phosphate + D-Glyceraldehyde 3-phosphate. Reaction R08575. No gene is listed for this step.
(10) From the product of step 8: Sedoheptulose 1,7-bisphosphate => Sedoheptulose 7-phosphate. Reaction R01845. No gene is listed for this step.
(11) Sedoheptulose 7-phosphate + D-Glyceraldehyde 3-phosphate <=> D-Ribose 5-phosphate + D-Xylulose 5-phosphate (R01641, EC 2.2.1.1). Catalysed by transketolase: tkt.
(12) D-Ribose 5-phosphate <=> D-Ribulose 5-phosphate (R01056, EC 5.3.1.6). Catalysed by ribose 5-phosphate isomerase A: rpiA (NR989_07295).
(13) From the product of step 11: D-Xylulose 5-phosphate => D-Ribulose 5-phosphate. D-Ribulose 5-phosphate <=> D-Xylulose 5-phosphate (R01529, EC 5.1.3.1). Catalysed by ribulose-phosphate 3-epimerase: rpe (NR989_01630).
(14) D-Ribulose 5-phosphate => D-Ribulose 1,5-bisphosphate. ATP + D-Ribulose 5-phosphate <=> ADP + D-Ribulose 1,5-bisphosphate (R01523, EC 2.7.1.19). Catalysed by phosphoribulokinase: NR989_00035.

## C4-dicarboxylic acid cycle, NADP - malic enzyme type (module M00172, partly present)
(1) Phosphoenolpyruvate => Oxaloacetate. Orthophosphate + Oxaloacetate <=> H2O + Phosphoenolpyruvate + CO2 (R00345, EC 4.1.1.31). Catalysed by phosphoenolpyruvate carboxylase: ppc (NR989_03460).
(2) Oxaloacetate => (S)-Malate. Reaction R00343. No gene is listed for this step.
(3) (S)-Malate <=> Pyruvate + CO2. (S)-Malate + NADP+ <=> Pyruvate + CO2 + NADPH + H+ (R00216, EC 1.1.1.40). Catalysed by malate dehydrogenase (oxaloacetate-decarboxylating)(NADP+): NR989_10600.
(4) Pyruvate => Phosphoenolpyruvate. Reaction R00206. No gene is listed for this step.
